# Coenzyme metabolism > iron-sulfur cluster assembly machinery > cytosolic CIA system > transfer phase

Organism: Ananas comosus
Source: MapMan bin assignment (PLAZA 5.0)

Coenzyme metabolism > iron-sulfur cluster assembly machinery > cytosolic CIA system > transfer phase > assembly factor (CIA1) (1):
Aco013774

Coenzyme metabolism > iron-sulfur cluster assembly machinery > cytosolic CIA system > transfer phase > carrier protein (CIA2/AE7) (2):
Aco017293, LOC109712840

Coenzyme metabolism > iron-sulfur cluster assembly machinery > cytosolic CIA system > transfer phase > assembly factor (MMS19) (1):
Aco005987

Coenzyme metabolism > iron-sulfur cluster assembly machinery > cytosolic CIA system > transfer phase > assembly factor (NAR1) (1):
- LOC109718875 (protein NAR1)

Identifier: 7.11.3.2
Parent bin: Coenzyme metabolism > iron-sulfur cluster assembly machinery > cytosolic CIA system
Child terms with annotated genes: Coenzyme metabolism > iron-sulfur cluster assembly machinery > cytosolic CIA system > transfer phase > assembly factor (CIA1) (1); Coenzyme metabolism > iron-sulfur cluster assembly machinery > cytosolic CIA system > transfer phase > carrier protein (CIA2/AE7) (2); Coenzyme metabolism > iron-sulfur cluster assembly machinery > cytosolic CIA system > transfer phase > assembly factor (MMS19) (1); Coenzyme metabolism > iron-sulfur cluster assembly machinery > cytosolic CIA system > transfer phase > assembly factor (NAR1) (1)
